Pyruvate to Cytochrome bd Terminal Oxidase Electron Transfer (SMP0002099, PW002087)

Organism: Escherichia coli
Category: Metabolite Pathway / Metabolic
Propagated by homology from SMP0122251

Summary:
The reaction of pyruvate to cytochrome bd terminal oxidase electron transfer starts with 2 pyruvate and 2 water molecules reacting in a pyruvate oxidase resulting in the release of 4 electrons into the inner membrane, and releasing 2 carbon dioxide molecules , 2 acetate and 4 hydrogen ion into the cytosol. 2 ubiquinone,4 hydrogen ion and 4 electron ion react resulting in the release of 2 ubiquinol . The 2 ubiquinol in turn release 4 hydrogen ions into the periplasmic space through a cytochrome bd-I terminal oxidase and releasing 4 electrons through the enzyme. Oxygen and 4 hydrogen ion reacts with the 4 electrons resulting in 2 water molecules.

Reactions:
1. 2 Water + 2 Pyruvic acid => Hydrogen ion + Electron + Carbon dioxide + Acetic acid; enzyme: pyruvate oxidase (poxB); EC 1.2.5.1
2. Electron + 4 Hydrogen Ion + Oxygen => 2 Water; enzyme: cytochrome bd-I terminal oxidase (cydA, cydX, cydB)
3. 2 Ubiquinone-0 => 2 Ubiquinol-0
4. Ubiquinol-0 => Ubiquinone-0 + Hydrogen ion

Proteins:
Pyruvate dehydrogenase [cytochrome] (poxB, P07003); Cytochrome d ubiquinol oxidase subunit 1 (cydA, P0ABJ9); Cytochrome d ubiquinol oxidase subunit 2 (cydB, P0ABK2); cytochrome bd-I terminal oxidase - CydX subunit (cydX, P56100)

Metabolites:
Acetic acid; Carbon dioxide; Electron; Hydrogen Ion; Hydrogen ion; Oxygen; Pyruvic acid; Ubiquinol-0; Ubiquinone-0; Water

References:
PMID 11390679, PMID 6367818, PMID 9230919, PMID 2843510, PMID 8905232, PMID 9278503, PMID 16738553, PMID 6343085, PMID 8202364